Sulfur relay system - Gamma proteobacterium HdN1
KEGG pathway gpb04122
Organism: Gamma proteobacterium HdN1 (Prokaryotes > Bacteria > other Gammaproteobacteria > unclassified Gammaproteobacteria)
Projected from a reference pathway through KEGG orthologs, so not all of it need apply to this organism.
Class: Genetic Information Processing > Folding, sorting and degradation

## Interactions and regulation (reference wiring, genes placed by orthology)
* iscS activates HDN1F_07380 [tusA]/HDN1F_12030 [tusA]/HDN1F_32910 [tusA].
* HDN1F_07380 [tusA]/HDN1F_12030 [tusA]/HDN1F_32910 [tusA] activates dsrE.
* dsrE activates dsrF and dsrC.
* dsrC activates thiI/trmU by binding.
* moaD binds thiF.
* moaD activates moaE.
* iscS activates thiF.
* dsrH activates dsrF.

## Genes
* iscS (HDN1F_21720): Cysteine desulfurase [K04487; EC 2.8.1.7]
* HDN1F_07380: SirA-like protein [K04085; EC 2.8.1.-]
* HDN1F_12030: Conserved hypothetical protein [K04085; EC 2.8.1.-]
* HDN1F_32910: SirA-like protein [K04085; EC 2.8.1.-]
* dsrH (HDN1F_15830): Uncharacterized conserved protein involved in oxidation of intracellular sulfur [K07237]
* dsrF (HDN1F_15840): Uncharacterized protein involved in the oxidation [K07236]
* dsrE (HDN1F_15850): Intracellular sulfur oxidation protein [K07235; EC 2.8.1.-]
* dsrC (HDN1F_15820): Dissimilatory sulfite reductase, gamma subunit [K11179; EC 2.8.1.-]
* thiI (HDN1F_07390): predicted thiamine biosynthesis protein [K00566; EC 2.8.1.13]
* trmU (HDN1F_34440): Probable tRNA 5-methylaminomethyl-2-thiouridylate-methyltransferase [K00566; EC 2.8.1.13]
* moaE (HDN1F_34480): Molybdenum cofactor biosynthesis protein E [K03635; EC 2.8.1.12]
* moaA (HDN1F_13290): Molybdenum cofactor biosynthesis protein A [K03639; EC 4.1.99.22]
* moaD (HDN1F_34470): Molybdopterin converting factor, small subunit [K03636]
* thiF (HDN1F_18640): Adenylyltransferase [K21029; EC 2.7.7.80]
* moaC (HDN1F_34460): Molybdenum cofactor biosynthesis protein C [K03637; EC 4.6.1.17]
* mog (HDN1F_09480): Molybdopterin biosynthesis Mog protein [K03638; EC 2.7.7.75]
* HDN1F_36270: probable thiamine-biosynthesis protein [K03154]
